Steroid biosynthesis in Grallaria varia

Class: Lipid metabolism. Proteins placed by automatic annotation (unreviewed entries).

Other members. Genes: Cyp17a1 (GRAVAR_R08969, A0A7K8ZR80)
